L-valine biosynthesis in Streptomyces acidicola

Class: Amino-acid biosynthesis. Proteins placed by automatic annotation (unreviewed entries).

Sub-pathway: L-valine from pyruvate
Step 1 of 4: acetolactate synthase (EC 2.2.1.6). Genes: FPZ41_12215 (A0A5N8WPY5), ilvN (FPZ41_12210, A0A5N8WRW6)
  2 pyruvate + H(+) = (2S)-2-acetolactate + CO2 [RHEA:25249]
Step 2 of 4: ketol-acid reductoisomerase (NADP(+)) (EC 1.1.1.86); ketol-acid reductoisomerase [NAD(P)(+)] (EC 1.1.1.383). Genes: ilvC (FPZ41_12205, A0A5N8WPX1)
  (2R)-2,3-dihydroxy-3-methylbutanoate + NADP(+) = (2S)-2-acetolactate + NADPH + H(+) [RHEA:22068]
  (2R,3R)-2,3-dihydroxy-3-methylpentanoate + NADP(+) = (S)-2-ethyl-2-hydroxy-3-oxobutanoate + NADPH + H(+) [RHEA:13493]
Step 3 of 4: dihydroxy-acid dehydratase (EC 4.2.1.9). Genes: ilvD (FPZ41_28270, A0A5N8WZP5)
  (2R,3R)-2,3-dihydroxy-3-methylpentanoate = (S)-3-methyl-2-oxopentanoate + H2O [RHEA:27694]
  (2R)-2,3-dihydroxy-3-methylbutanoate = 3-methyl-2-oxobutanoate + H2O [RHEA:24809]
Step 4 of 4: branched-chain-amino-acid transaminase (EC 2.6.1.42). Genes: FPZ41_12125 (A0A5N8WPC6)
  L-valine + 2-oxoglutarate = 3-methyl-2-oxobutanoate + L-glutamate [RHEA:24813]
  L-leucine + 2-oxoglutarate = 4-methyl-2-oxopentanoate + L-glutamate [RHEA:18321]
  L-isoleucine + 2-oxoglutarate = (S)-3-methyl-2-oxopentanoate + L-glutamate [RHEA:24801]
